Organism: Barrientosiimonas humi. Proteins placed by automatic annotation (unreviewed entries).

Sub-pathway: 5-oxo-4,5-dihydro-2-furylacetate from catechol
Step 3 of 3: muconolactone Delta-isomerase (EC 5.3.3.4). Genes: FB554_3079 (A0A542XGE8)
  (S)-muconolactone = (4,5-dihydro-5-oxofuran-2-yl)-acetate [RHEA:12348]

Pathway: beta-ketoadipate pathway (aromatic compound metabolism) in Barrientosiimonas humi.
